Organism: Ceratophyllum demersum
Source: MapMan bin assignment (PLAZA 5.0)

Genes assigned to this bin (1):
- CDE02G1253

MapMan bin: Protein homeostasis > ubiquitin-proteasome system > ubiquitin-fold protein conjugation > UFM conjugation > UFM-ligase E3 protein
Identifier: 19.2.2.6.4
Parent bin: Protein homeostasis > ubiquitin-proteasome system > ubiquitin-fold protein conjugation > UFM conjugation
